# Peptidoglycan biosynthesis - Segatella copri
KEGG pathway pcoi00550
Organism: Segatella copri (Prokaryotes > Bacteria > Bacteroidota > Segatella)
The steps and any description are KEGG's general ones. This genome's genes are matched to them by orthology.
Only part of this genome's gene assignments is listed here.
Class: Metabolism > Glycan biosynthesis and metabolism

Reactions
* UDP-N-acetyl-alpha-D-glucosamine => UDP-N-acetyl-3-(1-carboxyvinyl)-D-glucosamine. Phosphoenolpyruvate + UDP-N-acetyl-alpha-D-glucosamine <=> UDP-N-acetyl-3-(1-carboxyvinyl)-D-glucosamine + Orthophosphate (R00660, EC 2.5.1.7). Catalysed by UDP-N-acetylglucosamine 1-carboxyvinyltransferase: murA (LK433_03425).
* UDP-N-acetyl-3-(1-carboxyvinyl)-D-glucosamine => UDP-N-acetylmuramate. UDP-N-acetylmuramate + NAD+ <=> UDP-N-acetyl-3-(1-carboxyvinyl)-D-glucosamine + NADH + H+ (R03191, EC 1.3.1.98). Catalysed by UDP-N-acetylmuramate dehydrogenase: murB (LK433_11010).
* UDP-N-acetylmuramate => UDP-N-acetylmuramoyl-L-alanine. ATP + UDP-N-acetylmuramate + L-Alanine <=> ADP + Orthophosphate + UDP-N-acetylmuramoyl-L-alanine (R03193, EC 6.3.2.8). Catalysed by UDP-N-acetylmuramate--alanine ligase: murC (LK433_01240).
* UDP-N-acetylmuramoyl-L-alanine => UDP-N-acetylmuramoyl-L-alanyl-D-glutamate. ATP + UDP-N-acetylmuramoyl-L-alanine + D-Glutamate <=> ADP + Orthophosphate + UDP-N-acetylmuramoyl-L-alanyl-D-glutamate (R02783, EC 6.3.2.9). Catalysed by UDP-N-acetylmuramoylalanine--D-glutamate ligase: murD (LK433_01225).
* UDP-N-acetylmuramoyl-L-alanyl-gamma-D-glutamyl-L-lysine + D-Alanyl-D-alanine => UDPMurNAc(oyl-L-Ala-D-gamma-Glu-L-Lys-D-Ala-D-Ala). ATP + UDP-N-acetylmuramoyl-L-alanyl-gamma-D-glutamyl-L-lysine + D-Alanyl-D-alanine <=> ADP + Orthophosphate + UDPMurNAc(oyl-L-Ala-D-gamma-Glu-L-Lys-D-Ala-D-Ala) (R04573, EC 6.3.2.10). Catalysed by UDP-N-acetylmuramoyl-tripeptide--D-alanyl-D-alanine ligase: LK433_00955.
* UDPMurNAc(oyl-L-Ala-D-gamma-Glu-L-Lys-D-Ala-D-Ala) + di-trans,poly-cis-Undecaprenyl phosphate => MurAc(oyl-L-Ala-D-gamma-Glu-L-Lys-D-Ala-D-Ala)-diphospho-undecaprenol. UDPMurNAc(oyl-L-Ala-D-gamma-Glu-L-Lys-D-Ala-D-Ala) + di-trans,poly-cis-Undecaprenyl phosphate <=> UMP + MurAc(oyl-L-Ala-D-gamma-Glu-L-Lys-D-Ala-D-Ala)-diphospho-undecaprenol (R05629, EC 2.7.8.13). Catalysed by phospho-N-acetylmuramoyl-pentapeptide-transferase: mraY (LK433_01220).
* MurAc(oyl-L-Ala-D-gamma-Glu-L-Lys-D-Ala-D-Ala)-diphospho-undecaprenol => Undecaprenyl-diphospho-N-acetylmuramoyl-(N-acetylglucosamine)-L-alanyl-gamma-D-glutamyl-L-lysyl-D-alanyl-D-alanine. MurAc(oyl-L-Ala-D-gamma-Glu-L-Lys-D-Ala-D-Ala)-diphospho-undecaprenol + UDP-N-acetyl-alpha-D-glucosamine <=> Undecaprenyl-diphospho-N-acetylmuramoyl-(N-acetylglucosamine)-L-alanyl-gamma-D-glutamyl-L-lysyl-D-alanyl-D-alanine + UDP (R05662, EC 2.4.1.227). Catalysed by UDP-N-acetylglucosamine--N-acetylmuramyl-(pentapeptide) pyrophosphoryl-undecaprenol N-acetylglucosamine transferase: murG (LK433_01235).
* UDP-N-acetylmuramoyl-L-alanyl-gamma-D-glutamyl-meso-2,6-diaminopimelate + D-Alanyl-D-alanine => UDP-N-acetylmuramoyl-L-alanyl-D-glutamyl-6-carboxy-L-lysyl-D-alanyl-D-alanine. ATP + UDP-N-acetylmuramoyl-L-alanyl-gamma-D-glutamyl-meso-2,6-diaminopimelate + D-Alanyl-D-alanine <=> ADP + Orthophosphate + UDP-N-acetylmuramoyl-L-alanyl-D-glutamyl-6-carboxy-L-lysyl-D-alanyl-D-alanine (R04617, EC 6.3.2.10). Catalysed by UDP-N-acetylmuramoyl-tripeptide--D-alanyl-D-alanine ligase: LK433_00955.
* UDP-N-acetylmuramoyl-L-alanyl-D-glutamyl-6-carboxy-L-lysyl-D-alanyl-D-alanine + di-trans,poly-cis-Undecaprenyl phosphate => Undecaprenyl-diphospho-N-acetylmuramoyl-L-alanyl-D-glutamyl-meso-2,6-diaminopimeloyl-D-alanyl-D-alanine. UDP-N-acetylmuramoyl-L-alanyl-D-glutamyl-6-carboxy-L-lysyl-D-alanyl-D-alanine + di-trans,poly-cis-Undecaprenyl phosphate <=> UMP + Undecaprenyl-diphospho-N-acetylmuramoyl-L-alanyl-D-glutamyl-meso-2,6-diaminopimeloyl-D-alanyl-D-alanine (R05630, EC 2.7.8.13). Catalysed by phospho-N-acetylmuramoyl-pentapeptide-transferase: mraY.
* Undecaprenyl-diphospho-N-acetylmuramoyl-L-alanyl-D-glutamyl-meso-2,6-diaminopimeloyl-D-alanyl-D-alanine => Undecaprenyl-diphospho-N-acetylmuramoyl-(N-acetylglucosamine)-L-alanyl-D-glutamyl-meso-2,6-diaminopimeloyl-D-alanyl-D-alanine. Undecaprenyl-diphospho-N-acetylmuramoyl-L-alanyl-D-glutamyl-meso-2,6-diaminopimeloyl-D-alanyl-D-alanine + UDP-N-acetyl-alpha-D-glucosamine <=> Undecaprenyl-diphospho-N-acetylmuramoyl-(N-acetylglucosamine)-L-alanyl-D-glutamyl-meso-2,6-diaminopimeloyl-D-alanyl-D-alanine + UDP (R05032, EC 2.4.1.227). Catalysed by UDP-N-acetylglucosamine--N-acetylmuramyl-(pentapeptide) pyrophosphoryl-undecaprenol N-acetylglucosamine transferase: murG.
* UDP-N-acetyl-3-(1-carboxyvinyl)-D-glucosamine => UDP-N-acetylmuramate. UDP-N-acetylmuramate + NADP+ <=> UDP-N-acetyl-3-(1-carboxyvinyl)-D-glucosamine + NADPH + H+ (R03192, EC 1.3.1.98). Catalysed by UDP-N-acetylmuramate dehydrogenase: murB.
* D-Alanine <=> D-Alanyl-D-alanine. ATP + 2 D-Alanine <=> ADP + Orthophosphate + D-Alanyl-D-alanine (R01150, EC 6.3.2.4). Catalysed by D-alanine-D-alanine ligase: LK433_00880.
* trans,trans-Farnesyl diphosphate => di-trans,poly-cis-Undecaprenyl diphosphate. trans,trans-Farnesyl diphosphate + 8 Isopentenyl diphosphate <=> di-trans,poly-cis-Undecaprenyl diphosphate + 8 Diphosphate (R06447, EC 2.5.1.31). Catalysed by undecaprenyl diphosphate synthase: LK433_02815.
* di-trans,poly-cis-Undecaprenyl diphosphate => di-trans,poly-cis-Undecaprenyl phosphate. di-trans,poly-cis-Undecaprenyl diphosphate + H2O <=> di-trans,poly-cis-Undecaprenyl phosphate + Orthophosphate (R05627, EC 3.6.1.27). Catalysed by undecaprenyl-diphosphatase: LK433_13240; undecaprenyl-diphosphatase: LK433_10020, LK433_10265.

Other genes on the map
* mtgA (LK433_11165): peptidoglycan glycosyltransferase [K03814; EC 2.4.99.28]
* LK433_06595: transglycosylase domain-containing protein [K05366; EC 2.4.99.28, 3.4.16.4]
* mrdA (LK433_13620): penicillin-binding protein 2 [K05515; EC 3.4.16.4]
* rodA (LK433_13615): peptidoglycan glycosyltransferase [K05837; EC 2.4.99.28]
* dacB (LK433_04525): serine-type D-Ala-D-Ala carboxypeptidase/endopeptidase (penicillin-binding protein 4) [K07259; EC 3.4.16.4, 3.4.21.-]
